# Benzoate degradation - Ensifer aridi
KEGG pathway eaw00362
Organism: Ensifer aridi (Prokaryotes > Bacteria > Alphaproteobacteria > Ensifer)
Derived from the reference map by orthology, which does not show that the pathway is active here.
Only part of this genome's gene assignments is listed here.
Class: Metabolism > Xenobiotics biodegradation and metabolism

## Reactions
  2-Oxo-2,3-dihydrofuran-5-acetate => 3-Oxoadipate. 2-Oxo-2,3-dihydrofuran-5-acetate + H2O <=> 3-Oxoadipate (R02991, EC 3.1.1.24). Catalysed by 3-oxoadipate enol-lactonase: pcaD (ACEP9W_26240), pcaD (ACEP9W_26675).
  Cyclohexane-1-carboxylate => trans-4-Hydroxycyclohexanecarboxylate. Cyclohexane-1-carboxylate + 2 Reduced ferredoxin + Oxygen + 2 H+ <=> trans-4-Hydroxycyclohexanecarboxylate + 2 Oxidized ferredoxin + H2O (R13327, EC 1.14.15.40). Catalysed by 3-phenylpropionate/trans-cinnamate dioxygenase ferredoxin reductase component: ACEP9W_10100.
  Catechol => 2-Hydroxymuconate semialdehyde. Catechol + Oxygen <=> 2-Hydroxymuconate semialdehyde (R00816, EC 1.13.11.2). Catalysed by catechol 2,3-dioxygenase: ACEP9W_08995.
  3-Oxoadipyl-CoA => Succinyl-CoA + Acetyl-CoA. Succinyl-CoA + Acetyl-CoA <=> CoA + 3-Oxoadipyl-CoA (R00829, EC 2.3.1.174). Catalysed by 3-oxoadipyl-CoA thiolase: pcaF (ACEP9W_26565).
  3,4-Dihydroxybenzoate => 3-Carboxy-cis,cis-muconate. 3,4-Dihydroxybenzoate + Oxygen <=> 3-Carboxy-cis,cis-muconate (R01631, EC 1.13.11.3). Catalysed by protocatechuate 3,4-dioxygenase, alpha subunit: pcaG (ACEP9W_26255); protocatechuate 3,4-dioxygenase, beta subunit: pcaH (ACEP9W_26250).
  2-Carboxy-2,5-dihydro-5-oxofuran-2-acetate <=> 2-Oxo-2,3-dihydrofuran-5-acetate. 2-Carboxy-2,5-dihydro-5-oxofuran-2-acetate <=> 2-Oxo-2,3-dihydrofuran-5-acetate + CO2 (R03470, EC 4.1.1.44). Catalysed by 4-carboxymuconolactone decarboxylase: pcaC (ACEP9W_26245).
  4-Hydroxybenzoate <=> 3,4-Dihydroxybenzoate. 4-Hydroxybenzoate + Oxygen + NADPH + H+ <=> 3,4-Dihydroxybenzoate + NADP+ + H2O (R01298, EC 1.14.13.2). Catalysed by p-hydroxybenzoate 3-monooxygenase: pobA (ACEP9W_26665).
  Crotonoyl-CoA => (S)-3-Hydroxybutanoyl-CoA. (S)-3-Hydroxybutanoyl-CoA <=> Crotonoyl-CoA + H2O (R03026, EC 4.2.1.17). Catalysed by enoyl-CoA hydratase: ACEP9W_12185.
  3-Sulfocatechol => 2-Hydroxymuconate. 3-Sulfocatechol + Oxygen + H2O <=> 2-Hydroxymuconate + Sulfite (R07795, EC 1.13.11.2). Catalysed by catechol 2,3-dioxygenase: ACEP9W_08995.
